IMP biosynthesis via de novo pathway in Scheffersomyces stipitis CBS 6054

Class: Purine metabolism. Proteins placed by automatic annotation (unreviewed entries).

Sub-pathway: IMP from 5-formamido-1-(5-phospho-D-ribosyl)imidazole-4-carboxamide
Step 1 of 1: IMP cyclohydrolase (EC 3.5.4.10); phosphoribosylaminoimidazolecarboxamide formyltransferase (EC 2.1.2.3). Genes: PUR92 (PICST_68505, A3M096)
  IMP + H2O = 5-formamido-1-(5-phospho-D-ribosyl)imidazole-4-carboxamide [RHEA:18445]
  (6R)-10-formyltetrahydrofolate + 5-amino-1-(5-phospho-beta-D-ribosyl)imidazole-4-carboxamide = 5-formamido-1-(5-phospho-D-ribosyl)imidazole-4-carboxamide + (6S)-5,6,7,8-tetrahydrofolate [RHEA:22192]

Sub-pathway: N(1)-(5-phospho-D-ribosyl)glycinamide from 5-phospho-alpha-D-ribose 1-diphosphate
Step 1 of 2: amidophosphoribosyltransferase (EC 2.4.2.14). Genes: ADE4 (PICST_78788, A3LWX2)
  5-phospho-beta-D-ribosylamine + L-glutamate + diphosphate = 5-phospho-alpha-D-ribose 1-diphosphate + L-glutamine + H2O [RHEA:14905]

Sub-pathway: N(2)-formyl-N(1)-(5-phospho-D-ribosyl)glycinamide from N(1)-(5-phospho-D-ribosyl)glycinamide (10-formyl THF route)
Step 1 of 1: phosphoribosylglycinamide formyltransferase 1 (EC 2.1.2.2). Genes: PUR3 (PICST_34864, A3LNB2)
  N(1)-(5-phospho-beta-D-ribosyl)glycinamide + (6R)-10-formyltetrahydrofolate = N(2)-formyl-N(1)-(5-phospho-beta-D-ribosyl)glycinamide + (6S)-5,6,7,8-tetrahydrofolate + H(+) [RHEA:15053]

Sub-pathway: 5-amino-1-(5-phospho-D-ribosyl)imidazole from N(2)-formyl-N(1)-(5-phospho-D-ribosyl)glycinamide
Step 1 of 2: phosphoribosylformylglycinamidine synthase (EC 6.3.5.3). Genes: ADE6 (PICST_75569, A3LP60)
  N(2)-formyl-N(1)-(5-phospho-beta-D-ribosyl)glycinamide + L-glutamine + ATP + H2O = 2-formamido-N(1)-(5-O-phospho-beta-D-ribosyl)acetamidine + L-glutamate + ADP + phosphate + H(+) [RHEA:17129]
Step 2 of 2: phosphoribosylformylglycinamidine cyclo-ligase (EC 6.3.3.1); phosphoribosylamine--glycine ligase (EC 6.3.4.13). Genes: PICST_78660 (A3LWV7)
  2-formamido-N(1)-(5-O-phospho-beta-D-ribosyl)acetamidine + ATP = 5-amino-1-(5-phospho-beta-D-ribosyl)imidazole + ADP + phosphate + H(+) [RHEA:23032]
  5-phospho-beta-D-ribosylamine + glycine + ATP = N(1)-(5-phospho-beta-D-ribosyl)glycinamide + ADP + phosphate + H(+) [RHEA:17453]

Sub-pathway: 5-amino-1-(5-phospho-D-ribosyl)imidazole-4-carboxylate from 5-amino-1-(5-phospho-D-ribosyl)imidazole (carboxylase route)
Step 1 of 1: phosphoribosylaminoimidazole carboxylase (EC 4.1.1.21). Genes: ADE2 (PICST_81265, A3GHI9)
  5-amino-1-(5-phospho-D-ribosyl)imidazole-4-carboxylate + H(+) = 5-amino-1-(5-phospho-beta-D-ribosyl)imidazole + CO2 [RHEA:10792]

Sub-pathway: 5-amino-1-(5-phospho-D-ribosyl)imidazole-4-carboxamide from 5-amino-1-(5-phospho-D-ribosyl)imidazole-4-carboxylate
Step 1 of 2: phosphoribosylaminoimidazolesuccinocarboxamide synthase (EC 6.3.2.6). Genes: PUR7 (PICST_49451, A3LZN7)
  5-amino-1-(5-phospho-D-ribosyl)imidazole-4-carboxylate + L-aspartate + ATP = (2S)-2-[5-amino-1-(5-phospho-beta-D-ribosyl)imidazole-4-carboxamido]succinate + ADP + phosphate + 2 H(+) [RHEA:22628]
Step 2 of 2: adenylosuccinate lyase (EC 4.3.2.2). Genes: ADE13 (PICST_84718, A3LXY7)
  N(6)-(1,2-dicarboxyethyl)-AMP = fumarate + AMP [RHEA:16853]
  (2S)-2-[5-amino-1-(5-phospho-beta-D-ribosyl)imidazole-4-carboxamido]succinate = 5-amino-1-(5-phospho-beta-D-ribosyl)imidazole-4-carboxamide + fumarate [RHEA:23920]
